A KEGG organism pathway
Organism: Candidatus Sodalis pierantonii (Prokaryotes > Bacteria > Enterobacteria > Sodalis)
Genes are placed on KEGG's reference pathway by orthology. The organism may not use every step.

## Genes
* gapA (SOPEG_1465): NAD-dependent glyceraldehyde-3-phosphate dehydrogenase [K00134; EC 1.2.1.12]
* ssaG (SOPEG_1740): type III secretion system needle protein SsaG [K03221]

This pathway is Pathogenic Escherichia coli infection - Candidatus Sodalis pierantonii.
KEGG pathway pes05130
Class: Human Diseases > Infectious disease: bacterial

Enteropathogenic E. coli (EPEC) and enterohemorrhagic E. coli (EHEC) are closely related pathogenic strains of Escherichia coli. The hallmark of EPEC/EHEC infections is induction of attaching and effacing (A/E) lesions that damage intestinal epithelial cells. The capacity to form A/E lesions is encoded mainly by the locus of enterocyte effacement (LEE) pathogenicity island. Tir, Map, EspF, EspG are known LEE-encoded effector proteins secreted via the type III secretion system, which is also LEE-encoded, into the host cell. EPEC and EHEC Tir's link the extracellular bacterium to the cell cytoskeleton. Map and EspF are involved in mitochondrion membrane permeabilization. EspG interacts with tubulins and stimulates microtubule destabilization. LEE-encoded adhesin or intimin (Eae) is exported via the general secretory pathway to the periplasm, where it is inserted into the outer membrane. In addition to Tir, two potential host cell-carried intimin receptors, beta1 integrin (ITGB1) and nucleolin (NCL), have so far been identified. The distinguishing feature of EHEC is the elaboration of Shiga-like toxin (Stx). Stx cleaves ribosomal RNA, thereby disrupting protein synthesis and killing the intoxicated epithelial or endothelial cells.
